Pathway: Valine, leucine and isoleucine biosynthesis - Actinobacillus succinogenes
KEGG pathway asu00290
Organism: Actinobacillus succinogenes (Prokaryotes > Bacteria > other Gammaproteobacteria > Actinobacillus)
Projected from a reference pathway through KEGG orthologs, so not all of it need apply to this organism.
Class: Metabolism > Amino acid metabolism

Valine/isoleucine biosynthesis, pyruvate => valine / 2-oxobutanoate => isoleucine (module M00019, complete in this genome)
(1) Pyruvate => (S)-2-Acetolactate. (S)-2-Acetolactate + CO2 <=> 2 Pyruvate (R00226, EC 2.2.1.6). Catalysed by acetolactate synthase I/II/III large subunit: Asuc_0413, Asuc_1039; acetolactate synthase I/III small subunit: Asuc_1040; acetolactate synthase II small subunit: Asuc_0414.
(2) (S)-2-Acetolactate <=> 3-Hydroxy-3-methyl-2-oxobutanoic acid (R05071, EC 1.1.1.86). Catalysed by ketol-acid reductoisomerase: Asuc_0563.
(3) 3-Hydroxy-3-methyl-2-oxobutanoic acid <=> (R)-2,3-Dihydroxy-3-methylbutanoate. (R)-2,3-Dihydroxy-3-methylbutanoate + NADP+ <=> 3-Hydroxy-3-methyl-2-oxobutanoic acid + NADPH + H+ (R04440, EC 1.1.1.86). Catalysed by ketol-acid reductoisomerase: Asuc_0563.
* Alternative to steps 2-3: (S)-2-Acetolactate => (R)-2,3-Dihydroxy-3-methylbutanoate. (R)-2,3-Dihydroxy-3-methylbutanoate + NADP+ <=> (S)-2-Acetolactate + NADPH + H+ (R04439, EC 1.1.1.86). Catalysed by ketol-acid reductoisomerase: Asuc_0563.
(4) (R)-2,3-Dihydroxy-3-methylbutanoate => 3-Methyl-2-oxobutanoic acid. (R)-2,3-Dihydroxy-3-methylbutanoate <=> 3-Methyl-2-oxobutanoic acid + H2O (R04441, EC 4.2.1.9). Catalysed by dihydroxy-acid dehydratase: Asuc_0415.
(5) 3-Methyl-2-oxobutanoic acid => L-Valine. L-Valine + 2-Oxoglutarate <=> 3-Methyl-2-oxobutanoic acid + L-Glutamate (R01214, EC 2.6.1.42). Catalysed by branched-chain amino acid aminotransferase: Asuc_1698.
(6) New starting compound: 2-Oxobutanoate => (S)-2-Aceto-2-hydroxybutanoate. Pyruvate + 2-Oxobutanoate <=> (S)-2-Aceto-2-hydroxybutanoate + CO2 (R08648, EC 2.2.1.6). Catalysed by acetolactate synthase I/II/III large subunit: Asuc_0413, Asuc_1039; acetolactate synthase I/III small subunit: Asuc_1040; acetolactate synthase II small subunit: Asuc_0414.
(7) (S)-2-Aceto-2-hydroxybutanoate <=> (R)-3-Hydroxy-3-methyl-2-oxopentanoate (R05069, EC 1.1.1.86). Catalysed by ketol-acid reductoisomerase: Asuc_0563.
(8) (R)-3-Hydroxy-3-methyl-2-oxopentanoate <=> (R)-2,3-Dihydroxy-3-methylpentanoate. (R)-2,3-Dihydroxy-3-methylpentanoate + NADP+ <=> (R)-3-Hydroxy-3-methyl-2-oxopentanoate + NADPH + H+ (R05068, EC 1.1.1.86). Catalysed by ketol-acid reductoisomerase: Asuc_0563.
(9) (R)-2,3-Dihydroxy-3-methylpentanoate => (S)-3-Methyl-2-oxopentanoic acid. (R)-2,3-Dihydroxy-3-methylpentanoate <=> (S)-3-Methyl-2-oxopentanoic acid + H2O (R05070, EC 4.2.1.9). Catalysed by dihydroxy-acid dehydratase: Asuc_0415.
(10) (S)-3-Methyl-2-oxopentanoic acid => L-Isoleucine. L-Isoleucine + 2-Oxoglutarate <=> (S)-3-Methyl-2-oxopentanoic acid + L-Glutamate (R02199, EC 2.6.1.42). Catalysed by branched-chain amino acid aminotransferase: Asuc_1698.

Leucine biosynthesis, 2-oxoisovalerate => 2-oxoisocaproate (module M00432, complete in this genome)
(1) 3-Methyl-2-oxobutanoic acid + Acetyl-CoA => alpha-Isopropylmalate. alpha-Isopropylmalate + CoA <=> Acetyl-CoA + 3-Methyl-2-oxobutanoic acid + H2O (R01213, EC 2.3.3.13). Catalysed by 2-isopropylmalate synthase: Asuc_1907.
(2) alpha-Isopropylmalate <=> (2R,3S)-3-Isopropylmalate. alpha-Isopropylmalate <=> 2-Isopropylmaleate + H2O (R03968, EC 4.2.1.33). Catalysed by 3-isopropylmalate/(R)-2-methylmalate dehydratase large subunit: Asuc_1909; 3-isopropylmalate/(R)-2-methylmalate dehydratase small subunit: Asuc_1910. Then: (2R,3S)-3-Isopropylmalate <=> 2-Isopropylmaleate + H2O (R04001, EC 4.2.1.33). Catalysed by 3-isopropylmalate/(R)-2-methylmalate dehydratase large subunit: Asuc_1909; 3-isopropylmalate/(R)-2-methylmalate dehydratase small subunit: Asuc_1910.
(3) (2R,3S)-3-Isopropylmalate => 4-Methyl-2-oxopentanoate. (2R,3S)-3-Isopropylmalate + NAD+ <=> (2S)-2-Isopropyl-3-oxosuccinate + NADH + H+ (R04426, EC 1.1.1.85). Catalysed by 3-isopropylmalate dehydrogenase: Asuc_1908. Then: 4-Methyl-2-oxopentanoate + CO2 <=> (2S)-2-Isopropyl-3-oxosuccinate (R01652). Non-enzymatic.

Isoleucine biosynthesis, pyruvate => 2-oxobutanoate (module M00535, partly present)
(1) Pyruvate => (R)-2-Methylmalate. Reaction R07399. No gene is listed for this step.
(2) (R)-2-Methylmalate => 2-Methylmaleate. (R)-2-Methylmalate <=> 2-Methylmaleate + H2O (R03896, EC 4.2.1.35). Catalysed by 3-isopropylmalate/(R)-2-methylmalate dehydratase large subunit: Asuc_1909; 3-isopropylmalate/(R)-2-methylmalate dehydratase small subunit: Asuc_1910.
(3) 2-Methylmaleate => D-erythro-3-Methylmalate. 2-Methylmaleate + H2O <=> D-erythro-3-Methylmalate (R03898, EC 4.2.1.35). Catalysed by 3-isopropylmalate/(R)-2-methylmalate dehydratase large subunit: Asuc_1909; 3-isopropylmalate/(R)-2-methylmalate dehydratase small subunit: Asuc_1910.
(4) D-erythro-3-Methylmalate => 2-Oxobutanoate. 2-Oxobutanoate + CO2 + NADH + H+ <=> D-erythro-3-Methylmalate + NAD+ (R00994, EC 1.1.1.85). Catalysed by 3-isopropylmalate dehydrogenase: Asuc_1908.

Further reactions
* L-Threonine => 2-Oxobutanoate. L-Threonine <=> 2-Oxobutanoate + Ammonia (R00996, EC 4.3.1.19). Catalysed by threonine dehydratase: Asuc_0417.
* 3-Methyl-2-oxobutanoic acid <=> L-Valine. L-Valine + Pyruvate <=> 3-Methyl-2-oxobutanoic acid + L-Alanine (R01215, EC 2.6.1.66). Catalysed by alanine-synthesizing transaminase: Asuc_0783.
* L-Leucine <=> 4-Methyl-2-oxopentanoate. L-Leucine + 2-Oxoglutarate <=> 4-Methyl-2-oxopentanoate + L-Glutamate (R01090, EC 2.6.1.42). Catalysed by branched-chain amino acid aminotransferase: Asuc_1698.

Compounds on the reference map, across all species
Pyruvate; Acetyl-CoA; 2-Oxobutanoate; L-Leucine; 3-Methyl-2-oxobutanoic acid; L-Valine; L-Threonine; 4-Methyl-2-oxopentanoate; L-Isoleucine; (S)-3-Methyl-2-oxopentanoic acid; 2-Methylmaleate; alpha-Isopropylmalate; (R)-2-Methylmalate; 2-Isopropylmaleate; 3-Hydroxy-3-methyl-2-oxobutanoic acid; (2S)-2-Isopropyl-3-oxosuccinate; (R)-2,3-Dihydroxy-3-methylbutanoate; (2R,3S)-3-Isopropylmalate; (S)-2-Aceto-2-hydroxybutanoate; (R)-2,3-Dihydroxy-3-methylpentanoate; (S)-2-Acetolactate; D-erythro-3-Methylmalate; (R)-3-Hydroxy-3-methyl-2-oxopentanoate

Modules complete in this genome
* Valine/isoleucine biosynthesis, pyruvate => valine / 2-oxobutanoate => isoleucine (M00019)
* Isoleucine biosynthesis, threonine => 2-oxobutanoate => isoleucine (M00570)
* Leucine biosynthesis, 2-oxoisovalerate => 2-oxoisocaproate (M00432)

Related pathways
* Glycine, serine and threonine metabolism; Valine, leucine and isoleucine degradation; Pyruvate metabolism
